Pathway: Biotin metabolism - Apilactobacillus kunkeei
KEGG pathway lku00780
Organism: Apilactobacillus kunkeei (Prokaryotes > Bacteria > Bacilli > Apilactobacillus)
Derived from the reference map by orthology, which does not show that the pathway is active here.
Class: Metabolism > Metabolism of cofactors and vitamins

## Pimeloyl-ACP biosynthesis, BioC-BioH pathway, malonyl-ACP => pimeloyl-ACP (module M00572, partly present)
1) Malonyl-[acyl-carrier protein] => Malonyl-[acp] methyl ester. Reaction R09543. No gene is listed for this step.
2) Malonyl-[acp] methyl ester => 3-Ketoglutaryl-[acp] methyl ester. Malonyl-[acp] methyl ester + Malonyl-[acyl-carrier protein] <=> 3-Ketoglutaryl-[acp] methyl ester + CO2 + Acyl-carrier protein (R10115, EC 2.3.1.179). Catalysed by 3-oxoacyl-[acyl-carrier-protein] synthase II: APS55_04055.
3) 3-Ketoglutaryl-[acp] methyl ester => 3-Hydroxyglutaryl-[acp] methyl ester. 3-Ketoglutaryl-[acp] methyl ester + NADPH + H+ <=> 3-Hydroxyglutaryl-[acp] methyl ester + NADP+ (R10116, EC 1.1.1.100). Catalysed by 3-oxoacyl-[acyl-carrier protein] reductase: APS55_04010.
4) 3-Hydroxyglutaryl-[acp] methyl ester => Enoylglutaryl-[acp] methyl ester. 3-Hydroxyglutaryl-[acp] methyl ester <=> Enoylglutaryl-[acp] methyl ester + H2O (R10117, EC 4.2.1.59). Catalysed by 3-hydroxyacyl-[acyl-carrier-protein] dehydratase: APS55_04020, APS55_04050.
5) Enoylglutaryl-[acp] methyl ester => Glutaryl-[acp] methyl ester. Enoylglutaryl-[acp] methyl ester + NADPH + H+ <=> Glutaryl-[acp] methyl ester + NADP+ (R10118, EC 1.3.1.10). Catalysed by enoyl-[acyl-carrier protein] reductase I: APS55_04040.
6) Glutaryl-[acp] methyl ester => 3-Ketopimeloyl-[acp] methyl ester. Glutaryl-[acp] methyl ester + Malonyl-[acyl-carrier protein] <=> 3-Ketopimeloyl-[acp] methyl ester + CO2 + Acyl-carrier protein (R10119, EC 2.3.1.179). Catalysed by 3-oxoacyl-[acyl-carrier-protein] synthase II: APS55_04055.
7) 3-Ketopimeloyl-[acp] methyl ester => 3-Hydroxypimeloyl-[acp] methyl ester. 3-Ketopimeloyl-[acp] methyl ester + NADPH + H+ <=> 3-Hydroxypimeloyl-[acp] methyl ester + NADP+ (R10120, EC 1.1.1.100). Catalysed by 3-oxoacyl-[acyl-carrier protein] reductase: APS55_04010.
8) 3-Hydroxypimeloyl-[acp] methyl ester => Enoylpimeloyl-[acp] methyl ester. 3-Hydroxypimeloyl-[acp] methyl ester <=> Enoylpimeloyl-[acp] methyl ester + H2O (R10121, EC 4.2.1.59). Catalysed by 3-hydroxyacyl-[acyl-carrier-protein] dehydratase: APS55_04020, APS55_04050.
9) Enoylpimeloyl-[acp] methyl ester => Pimeloyl-[acyl-carrier protein] methyl ester. Enoylpimeloyl-[acp] methyl ester + NADPH + H+ <=> Pimeloyl-[acyl-carrier protein] methyl ester + NADP+ (R10122, EC 1.3.1.10). Catalysed by enoyl-[acyl-carrier protein] reductase I: APS55_04040.
10) Pimeloyl-[acyl-carrier protein] methyl ester => Pimeloyl-[acyl-carrier protein]. Reaction R09725. No gene is listed for this step.

## Further reactions
- Biotin => Biotinyl-5'-AMP. ATP + Biotin <=> Diphosphate + Biotinyl-5'-AMP (R01074, EC 6.3.4.15). Catalysed by BirA family transcriptional regulator, biotin operon repressor / biotin---[acetyl-CoA-carboxylase] ligase: APS55_02005.
- Biotinyl-5'-AMP => Holo-[carboxylase]. Biotinyl-5'-AMP + Apo-[carboxylase] <=> AMP + Holo-[carboxylase] (R05145, EC 6.3.4.15). Catalysed by BirA family transcriptional regulator, biotin operon repressor / biotin---[acetyl-CoA-carboxylase] ligase: APS55_02005.
